EMBL GEMs Opitutus terrae PB90 1: Xylan Metabolism
Organism: Opitutus terrae PB90 1
6 reactions and 5 genes.
The model file names no subsystems; reactions are grouped by the subsystem or pathway that their identifiers have in BiGG, VMH, KEGG or MetaCyc, so a group may be only a fragment of its pathway.

1. Alpha-glucuronidase, de-branching xylan
   H2O + Xylan (4 backbone units, 1 glcur side chain) <=> D-Glucuronate + Xylotetraose  (cytosol)
   Genes: WP_012377114.1

2. Exo-xylosidase
   3 H2O + Xylotetraose <=> 4 D-Xylose  (cytosol)
   Genes: WP_012374198.1 or WP_012375010.1

3. Exo-xylosidase
   2 H2O + Xylotriose <=> 3 D-Xylose  (cytosol)
   Genes: WP_012374198.1 or WP_012375010.1

4. Exo-xylosidase
   H2O + Xylobiose <=> 2 D-Xylose  (cytosol)
   Genes: WP_012374198.1 or WP_012375010.1

5. Xylanase (endo-acting) (extracellular)
   H2O + Xylan (12 backbone units, 3 glcur side chain) => Xylan (4 backbone units, 1 glcur side chain) + Xylan (8 backbone units, 2 glcur side chain)  (extracellular space)
   Genes: WP_012376508.1 or WP_083767627.1

6. Xylanase (endo-acting) (extracellular)
   H2O + Xylan (8 backbone units, 2 glcur side chain) => 2 Xylan (4 backbone units, 1 glcur side chain)  (extracellular space)
   Genes: WP_012376508.1 or WP_083767627.1

Genes: WP_012377114.1, WP_012376508.1, WP_083767627.1, WP_012374198.1, WP_012375010.1